Guanine degradation in Komagataella phaffii CBS 7435

Class: Purine metabolism. Proteins placed by automatic annotation (unreviewed entries).

Sub-pathway: xanthine from guanine
Step 1 of 1: guanine deaminase (EC 3.5.4.3). Genes: GUD1-1 (PP7435_Chr1-1323, F2QPW4)
  guanine + H2O + H(+) = xanthine + NH4(+) [RHEA:14665]
